Phenylalanine metabolism - Merops nubicus (carmine bee-eater)
KEGG pathway mnb00360
Organism: Merops nubicus (carmine bee-eater) (Eukaryotes > Animals > Birds > other Telluraves)
Derived from the reference map by orthology, which does not show that the pathway is active here.
Class: Metabolism > Amino acid metabolism

[Reactions]
* Phenylpyruvate <=> L-Phenylalanine. L-Phenylalanine + 2-Oxoglutarate <=> Phenylpyruvate + L-Glutamate (R00694, EC 2.6.1.1, 2.6.1.5). Catalysed by tyrosine aminotransferase: TAT (103781000); aspartate aminotransferase, cytoplasmic: GOT1 (103776517); aspartate aminotransferase, mitochondrial: GOT2 (103778577).
* Phenylpyruvate => 2-Hydroxyphenylacetate. Phenylpyruvate + Oxygen <=> 2-Hydroxyphenylacetate + CO2 (R01372, EC 1.13.11.27). Catalysed by 4-hydroxyphenylpyruvate dioxygenase: HPD (103773219).
* Phenylpyruvate <=> 2-Hydroxy-3-phenylpropenoate (R01378, EC 5.3.2.1). Catalysed by phenylpyruvate tautomerase: MIF (103773784).
* L-Phenylalanine => Phenylpyruvate. L-Phenylalanine + H2O + Oxygen <=> Phenylpyruvate + Ammonia + Hydrogen peroxide (R00689, EC 1.4.3.2). Catalysed by L-amino-acid oxidase: IL4I1 (103772568).
* L-Phenylalanine => Phenethylamine. L-Phenylalanine <=> Phenethylamine + CO2 (R00699, EC 4.1.1.28). Catalysed by aromatic-L-amino-acid/L-tryptophan decarboxylase: DDC (103768869).
* Phenethylamine <=> Phenylacetaldehyde. Phenethylamine + Oxygen + H2O <=> Phenylacetaldehyde + Ammonia + Hydrogen peroxide (R02613, EC 1.4.3.21, 1.4.3.4). Catalysed by monoamine oxidase: MAOA (103774740); primary-amine oxidase: 103769476.
* L-Phenylalanine => L-Tyrosine. Tetrahydrobiopterin + L-Phenylalanine + Oxygen <=> Dihydrobiopterin + L-Tyrosine + H2O (R01795, EC 1.14.16.1). Catalysed by phenylalanine-4-hydroxylase: PAH (103773293).
